# Protein biosynthesis > translation elongation

Organism: Chondrus crispus
Source: MapMan bin assignment (Mercator4 X4, Ensembl Plants 39)

Protein biosynthesis > translation elongation > eEF2 mRNA-translocation factor (1):
- CHC_T00009339001 (Translation elongation factor eEF2)

Protein biosynthesis > translation elongation > diphthamide-modification of eEF2 (4):
CHC_T00004730001, CHC_T00005667001, CHC_T00008649001, CHC_T00008650001

Protein biosynthesis > translation elongation > eEF5(eIF5A) poly-P/G elongation factor (1):
CHC_T00009569001

Protein biosynthesis > translation elongation > hypusination of eEF5 (1):
CHC_T00000296001

Identifier: 17.4
Parent bin: Protein biosynthesis
Child terms with annotated genes: Protein biosynthesis > translation elongation > eEF2 mRNA-translocation factor (1); Protein biosynthesis > translation elongation > diphthamide-modification of eEF2 (4); Protein biosynthesis > translation elongation > eEF5(eIF5A) poly-P/G elongation factor (1); Protein biosynthesis > translation elongation > hypusination of eEF5 (1)
